Aromatic amino acid biosynthesis in Opitutae bacterium ISCC 51

Genome GCA_014529665.2 (Verrucomicrobiota); 17 of 23 orthologous groups present.

- AroG1, 3-deoxy-D-arabino-heptulosonate 7-phosphate (DAHP) synthase (COG0722; EC 2.5.1.54): F7C95_05875 (QXD25421.1, 361 aa), F7C95_09465 (QXD26076.1, 354 aa)
- AroB, 3-dehydroquinate synthetase (COG0337; EC 4.2.3.4): F7C95_17400 (QXD23676.1, 386 aa), F7C95_20270 (QXD24207.1, 366 aa)
- AroQ, 3-dehydroquinate dehydratase (COG0757; EC 4.2.1.10): F7C95_03515 (QXD24980.1, 145 aa)
- AroE, Shikimate 5-dehydrogenase (COG0169; EC 1.1.1.25): F7C95_05905 (QXD25427.1, 307 aa), F7C95_06985 (QXD25633.1, 286 aa)
- AroK, Shikimate kinase (COG0703; EC 2.7.1.71): F7C95_15970 (QXD23407.1, 176 aa)
- AroA, 5-enolpyruvylshikimate-3-phosphate synthase (COG0128; EC 2.5.1.19): F7C95_20685 (QXD24287.1, 445 aa)
- AroC, Chorismate synthase (COG0082; EC 4.2.3.5): F7C95_11415 (QXD22559.1, 366 aa)
- PheA, Chorismate mutase (COG1605; EC 5.4.99.5): F7C95_05230 (QXD25300.1, 424 aa), F7C95_11135 (QXD22507.1, 360 aa)
- PheA2, Prephenate dehydratase (COG0077; EC 4.2.1.51): F7C95_11135 (QXD22507.1, 360 aa)
- TyrA, Prephenate dehydrogenase (COG0287; EC 1.3.1.12): F7C95_20690 (QXD24288.1, 292 aa)
- TrpE, Anthranilate/para-aminobenzoate synthases component I (COG0147): F7C95_19765 (QXD24112.1, 711 aa)
- PabA, Anthranilate/para-aminobenzoate synthase component II (glutamine amidotransferase) (COG0512): F7C95_19765 (QXD24112.1, 711 aa)
- TrpD, Anthranilate phosphoribosyltransferase glycosyltransferase domain (COG0547; EC 2.4.2.18): F7C95_01850 (QXD24674.1, 348 aa)
- TrpF, Phosphoribosylanthranilate isomerase (COG0135; EC 5.3.1.24): F7C95_05375 (QXD25327.1, 212 aa)
- TrpC, Indole-3-glycerol phosphate synthase (COG0134; EC 4.1.1.48): F7C95_15805 (QXD23374.1, 262 aa)
- TrpA, Tryptophan synthase alpha chain (COG0159; EC 4.2.1.20): F7C95_13995 (QXD23038.1, 267 aa)
- TrpB, Tryptophan synthase beta chain (COG0133; EC 4.2.1.20): F7C95_13085 (QXD22869.1, 406 aa)
Not found in this genome: AroGA (COG2876), AroG2 (COG3200), AroD (COG0710), AroK2 (COG1685), AroH (COG4401), TrpB2 (COG1350)
